A KEGG organism pathway
Organism: Candidatus Ruthia magnifica (Calyptogena magnifica) (Prokaryotes > Bacteria > other Gammaproteobacteria > Ruthturnera)
The steps and any description are KEGG's general ones. This genome's genes are matched to them by orthology.

Reaction sequence 1
Step 1: L-Glutamate => L-Glutamyl 5-phosphate. ATP + L-Glutamate <=> ADP + L-Glutamyl 5-phosphate (R00239, EC 2.7.2.11). Catalysed by glutamate 5-kinase: Rmag_0413.
Step 2: L-Glutamyl 5-phosphate => L-Glutamate 5-semialdehyde. L-Glutamate 5-semialdehyde + Orthophosphate + NADP+ <=> L-Glutamyl 5-phosphate + NADPH + H+ (R03313, EC 1.2.1.41). Catalysed by glutamate-5-semialdehyde dehydrogenase: Rmag_0133.
Step 3: L-Glutamate 5-semialdehyde <=> (S)-1-Pyrroline-5-carboxylate. L-Glutamate 5-semialdehyde <=> (S)-1-Pyrroline-5-carboxylate + H2O (R03314). Non-enzymatic.
Step 4: (S)-1-Pyrroline-5-carboxylate <=> L-Proline. L-Proline + NADP+ <=> (S)-1-Pyrroline-5-carboxylate + NADPH + H+ (R01251, EC 1.5.1.2). Catalysed by pyrroline-5-carboxylate reductase: Rmag_0116.

Further reactions
  (S)-1-Pyrroline-5-carboxylate <=> L-Proline. L-Proline + NAD+ <=> (S)-1-Pyrroline-5-carboxylate + NADH + H+ (R01248, EC 1.5.1.2). Catalysed by pyrroline-5-carboxylate reductase: Rmag_0116.
  L-1-Pyrroline-3-hydroxy-5-carboxylate => Hydroxyproline. Hydroxyproline + NAD+ <=> L-1-Pyrroline-3-hydroxy-5-carboxylate + NADH + H+ (R03291, EC 1.5.1.2). Catalysed by pyrroline-5-carboxylate reductase: Rmag_0116.
  L-1-Pyrroline-3-hydroxy-5-carboxylate => Hydroxyproline. Hydroxyproline + NADP+ <=> L-1-Pyrroline-3-hydroxy-5-carboxylate + NADPH + H+ (R03293, EC 1.5.1.2). Catalysed by pyrroline-5-carboxylate reductase: Rmag_0116.
  L-erythro-4-Hydroxyglutamate => (4R)-4-Hydroxy-2-oxoglutarate. L-erythro-4-Hydroxyglutamate + 2-Oxoglutarate <=> (4R)-4-Hydroxy-2-oxoglutarate + L-Glutamate (R05052, EC 2.6.1.1). Catalysed by aspartate aminotransferase: Rmag_0425.
  L-erythro-4-Hydroxyglutamate => (4R)-4-Hydroxy-2-oxoglutarate. D-Aspartate + (4R)-4-Hydroxy-2-oxoglutarate <=> Oxaloacetate + L-erythro-4-Hydroxyglutamate (R05053, EC 2.6.1.21). Catalysed by D-alanine transaminase: Rmag_0469.

The pathway described above: Arginine and proline metabolism - Candidatus Ruthia magnifica (Calyptogena magnifica)
KEGG pathway rma00330
Class: Metabolism > Amino acid metabolism

Modules complete in this genome
  Proline biosynthesis, glutamate => proline (M00015)
